Disease: Autosomal Dominant Deafness 39 with Dentinogenesis Imperfecta 1
Species: Mus musculus
Database: Rat Genome Database disease ontology annotations
Identifier: DOID:9003089
Synonyms: DFNA39/DGI1 SYNDROME; DFNA39-Dentinogenesis Imperfecta 1 Syndrome
Parent terms: is a autosomal dominant nonsyndromic deafness; is a dentinogenesis imperfecta
Evidence codes: ISO sequence orthology

Genes annotated directly (1):
- Dspp (dentin sialophosphoprotein): ISO from CTD; ISO from OMIM; ISO PMID:11175790
